Gut microbiome atlas model msp_0967: Biotin metabolism
Organism: unclassified Sutterella (metagenomic species pangenome msp_0967)
4 reactions.
The model file names no subsystems; reactions are grouped by the subsystem or pathway that their identifiers have in BiGG, VMH, KEGG or MetaCyc, so a group may be only a fragment of its pathway.

1. Biotin:CoA ligase (AMP-forming), EC 6.2.1.11, 6.3.4.9, 6.3.4.10, 6.3.4.11, 6.3.4.15
   PPi + Biotinyl-5-AMP → ATP + H+ + BIOT  (cytosol)

2. 7,8-Diaminononanoate:carbon-dioxide cyclo-ligase, EC 6.3.3.3
   ATP + CO2 + 7-8-Diaminononanoate → ADP + Phosphate + 3 H+ + Dethiobiotin  (cytosol)

3. S-Adenosyl-L-methionine:8-amino-7-oxononanoate aminotransferase, EC 2.6.1.62
   7-8-Diaminononanoate + S-Adenosyl-4-methylthio-2-oxobutanoate → S-Adenosyl-L-methionine + 8-Amino-7-oxononanoate  (cytosol)

4. Biotinyl-5'-AMP:apo-[carboxylase] ligase (AMP-forming), EC 6.3.4.9, 6.3.4.10, 6.3.4.11, 6.3.4.15
   Biotinyl-5-AMP + Apo-[carboxylase] → AMP + Holo-[carboxylase]  (cytosol)